MapMan bin: Lipid metabolism > phytosterol biosynthesis > phytosterol esterification > acyl-CoA:cholesterol acyltransferase
Species: Erigeron canadensis
Database: MapMan bin assignment (PLAZA 5.0)
Identifier: 5.5.4.2
Parent bin: Lipid metabolism > phytosterol biosynthesis > phytosterol esterification

Genes assigned to this bin (3):
- ECA246G0782
- ECA246G1574
- ECA246G3875
